Chromatin organisation > chromatin structure > structure modulation > regulatory factor (DEK)
Punica granatum, MapMan bin assignment (PLAZA 5.0)

Identifier: 12.1.4.1
Parent bin: Chromatin organisation > chromatin structure > structure modulation

Genes assigned to this bin (2):
- PGR083G0672
- PGR083G1897
